Lipopolysaccharide biosynthesis in Phytopseudomonas straminea

Class: Bacterial outer membrane biogenesis. Proteins placed by automatic annotation (unreviewed entries).

Member: 3-deoxy-8-phosphooctulonate synthase (EC 2.5.1.55). Genes: kdsA (SAMN05216372_104200, A0A1I1VB04)
  D-arabinose 5-phosphate + phosphoenolpyruvate + H2O = 3-deoxy-alpha-D-manno-2-octulosonate-8-phosphate + phosphate [RHEA:14053]
Member: Kdo2-lipid IVA acyltransferase (EC 2.3.1.241). Genes: lpxL (SAMN05216372_103298, A0A1I1UEM3)
  an alpha-Kdo-(2->4)-alpha-Kdo-(2->6)-lipid IVA + a fatty acyl-[ACP] = an alpha-Kdo-(2->4)-alpha-Kdo-(2->6)-(acyl)-lipid IVA + holo-[ACP] [RHEA:69396]
